# Klebsiella pneumoniae UCLAOXA232KP

Carbohydrate-active enzymes of this genome, by CAZy family (locus or protein name [GenBank protein]).
Taxonomy ID: 573
Lineage: cellular organisms; Bacteria; Pseudomonadati; Pseudomonadota; Gammaproteobacteria; Enterobacterales; Enterobacteriaceae; Klebsiella; complex; Klebsiella pneumoniae
Glycoside Hydrolases (GH) in 7 proteins; Carbohydrate-Binding Modules (CBM) in 2 proteins

GHnc
  AM278_27735 [AON04076.1]
  AM278_28585 [AON04235.1]
  AM278_26915 [AON03910.1]
  AM277_26710 [AOM98218.1]
  AM277_27205 [AOM98299.1]
CBM48+GH13
  AM278_28100 [AON04143.1]
  AM277_28405 [AOM98533.1]